Organism: Pan troglodytes

Receptors in cell-cell communication lists:
BCR: listed by ConnectomeDB2025; inferred from the human pair; PMID 30120235
CD180: listed by ConnectomeDB2025; inferred from the human pair; PMID 34369876
CD40: listed by ConnectomeDB2025; inferred from the human pair; PMID 22685601
CD44: listed by ConnectomeDB2025; inferred from the human pair; PMID 25065622
CLEC7A: listed by ConnectomeDB2025; inferred from the human pair; PMID 28394331
HAVCR2: listed by ConnectomeDB2025; inferred from the human pair; PMID 16286920
PTPRC: listed by ConnectomeDB2025; inferred from the human pair; PMID 30120235
TLR4: listed by ConnectomeDB2025; inferred from the human pair; PMID 34369876
VSIR: listed by ConnectomeDB2025; inferred from the human pair; PMID 33329552

Ligand: LGALS9